UMP biosynthesis via salvage pathway in Veillonella dispar ATCC 17748

Class: Pyrimidine metabolism. Proteins placed by automatic annotation (unreviewed entries).

Sub-pathway: UMP from uracil
Step 1 of 1: uracil phosphoribosyltransferase (EC 2.4.2.9). Genes: upp (VEIDISOL_00948, C4FPX2)
  UMP + diphosphate = 5-phospho-alpha-D-ribose 1-diphosphate + uracil [RHEA:13017]
